Organism: Moellerella wisconsensis ATCC 35017. Proteins placed by automatic annotation (unreviewed entries).

Sub-pathway: adenosylcobalamin from cob(II)yrinate a,c-diamide
Step 2 of 7: corrinoid adenosyltransferase (EC 2.5.1.17). Genes: M992_1905 (A0A0N1KIW6)
  2 cob(II)alamin + reduced [electron-transfer flavoprotein] + 2 ATP = 2 adenosylcob(III)alamin + 2 triphosphate + oxidized [electron-transfer flavoprotein] + 3 H(+) [RHEA:28671]
  2 cob(II)yrinate a,c diamide + reduced [electron-transfer flavoprotein] + 2 ATP = 2 adenosylcob(III)yrinate a,c-diamide + 2 triphosphate + oxidized [electron-transfer flavoprotein] + 3 H(+) [RHEA:11528]

Sub-pathway: precorrin-2 from uroporphyrinogen III
Step 1 of 1: uroporphyrinogen-III C-methyltransferase (EC 2.1.1.107); precorrin-2 dehydrogenase (EC 1.3.1.76); sirohydrochlorin ferrochelatase (EC 4.99.1.4). Genes: cysG (M992_0014, A0A0N0ZAD8), cysG (M992_1305, A0A0N0ZBD1)
  uroporphyrinogen III + 2 S-adenosyl-L-methionine = precorrin-2 + 2 S-adenosyl-L-homocysteine + H(+) [RHEA:32459]
  precorrin-2 + NAD(+) = sirohydrochlorin + NADH + 2 H(+) [RHEA:15613]
  siroheme + 2 H(+) = sirohydrochlorin + Fe(2+) [RHEA:24360]

Pathway: adenosylcobalamin biosynthesis (cofactor biosynthesis) in Moellerella wisconsensis ATCC 35017.
